Coenzyme metabolism > tetrahydrofolate metabolism > pterin biosynthesis > GTP-cyclohydrolase (GCH1)
Arabidopsis thaliana, MapMan bin assignment (PLAZA 5.0)

Identifier: 7.5.2.1
Parent bin: Coenzyme metabolism > tetrahydrofolate metabolism > pterin biosynthesis

Genes assigned to this bin (1):
- AT3G07270 (GTP cyclohydrolase I)
